Organism: Trifolium pratense
Source: MapMan bin assignment (PLAZA 5.0)

Small subunit (2):
TPR.G28496, TPR.G18816

Large subunit (4):
TPR.G36477, TPR.G22330, TPR.G3686, TPR.G3053

MapMan bin: RNA biosynthesis > RNA polymerase III-dependent transcription > TFIIIf transcription factor heterodimer
Identifier: 15.4.6
Parent bin: RNA biosynthesis > RNA polymerase III-dependent transcription
Child terms with annotated genes: RNA biosynthesis > RNA polymerase III-dependent transcription > TFIIIf transcription factor heterodimer > small subunit (2); RNA biosynthesis > RNA polymerase III-dependent transcription > TFIIIf transcription factor heterodimer > large subunit (4)
